Organism: Gordonia humi. Proteins placed by automatic annotation (unreviewed entries).

Sub-pathway: L-histidine from 5-phospho-alpha-D-ribose 1-diphosphate
Step 1 of 9: ATP phosphoribosyltransferase (EC 2.4.2.17). Genes: hisG (BKA16_003136, A0A840F1U1)
  1-(5-phospho-beta-D-ribosyl)-ATP + diphosphate = 5-phospho-alpha-D-ribose 1-diphosphate + ATP [RHEA:18473]
Step 2 of 9: phosphoribosyl-ATP diphosphatase (EC 3.6.1.31). Genes: hisE (BKA16_003137, A0A840EUI9)
  1-(5-phospho-beta-D-ribosyl)-ATP + H2O = 1-(5-phospho-beta-D-ribosyl)-5'-AMP + diphosphate + H(+) [RHEA:22828]
Step 3 of 9: phosphoribosyl-AMP cyclohydrolase (EC 3.5.4.19); phosphoribosyl-ATP diphosphatase (EC 3.6.1.31). Genes: hisI (BKA16_003380, A0A840F2X9)
  1-(5-phospho-beta-D-ribosyl)-5'-AMP + H2O = 1-(5-phospho-beta-D-ribosyl)-5-[(5-phospho-beta-D-ribosylamino)methylideneamino]imidazole-4-carboxamide [RHEA:20049]
  1-(5-phospho-beta-D-ribosyl)-ATP + H2O = 1-(5-phospho-beta-D-ribosyl)-5'-AMP + diphosphate + H(+) [RHEA:22828]
Step 4 of 9: 1-(5-phosphoribosyl)-5-[(5-phosphoribosylamino)methylideneamino]imidazole-4-carboxamide isomerase (EC 5.3.1.16). Genes: hisA (BKA16_003383, A0A840EZ18)
  1-(5-phospho-beta-D-ribosyl)-5-[(5-phospho-beta-D-ribosylamino)methylideneamino]imidazole-4-carboxamide = 5-[(5-phospho-1-deoxy-D-ribulos-1-ylimino)methylamino]-1-(5-phospho-beta-D-ribosyl)imidazole-4-carboxamide [RHEA:15469]
Step 5 of 9: imidazole glycerol-phosphate synthase (EC 4.3.2.10). Genes: hisF (BKA16_003381, A0A840F5P3)
  5-[(5-phospho-1-deoxy-D-ribulos-1-ylimino)methylamino]-1-(5-phospho-beta-D-ribosyl)imidazole-4-carboxamide + L-glutamine = D-erythro-1-(imidazol-4-yl)glycerol 3-phosphate + 5-amino-1-(5-phospho-beta-D-ribosyl)imidazole-4-carboxamide + L-glutamate + H(+) [RHEA:24793]
Step 5 of 9: imidazole glycerol-phosphate synthase (EC 4.3.2.10); glutaminase (EC 3.5.1.2). Genes: hisH (BKA16_003385, A0A840F2Y0)
  5-[(5-phospho-1-deoxy-D-ribulos-1-ylimino)methylamino]-1-(5-phospho-beta-D-ribosyl)imidazole-4-carboxamide + L-glutamine = D-erythro-1-(imidazol-4-yl)glycerol 3-phosphate + 5-amino-1-(5-phospho-beta-D-ribosyl)imidazole-4-carboxamide + L-glutamate + H(+) [RHEA:24793]
  L-glutamine + H2O = L-glutamate + NH4(+) [RHEA:15889]
Step 6 of 9: imidazoleglycerol-phosphate dehydratase (EC 4.2.1.19). Genes: hisB (BKA16_003386, A0A840F2H9)
  D-erythro-1-(imidazol-4-yl)glycerol 3-phosphate = 3-(imidazol-4-yl)-2-oxopropyl phosphate + H2O [RHEA:11040]
Step 7 of 9: histidinol-phosphate transaminase (EC 2.6.1.9). Genes: hisC (BKA16_003387, A0A840EV70)
  L-histidinol phosphate + 2-oxoglutarate = 3-(imidazol-4-yl)-2-oxopropyl phosphate + L-glutamate [RHEA:23744]
Step 8 of 9: histidinol-phosphatase (EC 3.1.3.15). Genes: BKA16_004102 (A0A840FBP5)
  L-histidinol phosphate + H2O = L-histidinol + phosphate [RHEA:14465]
Step 9 of 9: histidinol dehydrogenase (EC 1.1.1.23). Genes: hisD (BKA16_003388, A0A840F4L1)
  L-histidinol + 2 NAD(+) + H2O = L-histidine + 2 NADH + 3 H(+) [RHEA:20641]

Pathway: L-histidine biosynthesis (amino-acid biosynthesis) in Gordonia humi.
